A KEGG organism pathway
Organism: Arachidicoccus ginsenosidimutans (Prokaryotes > Bacteria > Bacteroidota > Arachidicoccus)
Genes are placed on KEGG's reference pathway by orthology. The organism may not use every step.

Reaction sequence 1
Step 1: L-Aspartate => 4-Phospho-L-aspartate. ATP + L-Aspartate <=> ADP + 4-Phospho-L-aspartate (R00480, EC 2.7.2.4). Catalysed by aspartate kinase: A9P82_00315, A9P82_08140; bifunctional aspartokinase / homoserine dehydrogenase 1: A9P82_05225.
Step 2: 4-Phospho-L-aspartate => L-Aspartate 4-semialdehyde. L-Aspartate 4-semialdehyde + Orthophosphate + NADP+ <=> 4-Phospho-L-aspartate + NADPH + H+ (R02291, EC 1.2.1.11). Catalysed by aspartate-semialdehyde dehydrogenase: A9P82_03945.
Step 3: L-Aspartate 4-semialdehyde => (2S,4S)-4-Hydroxy-2,3,4,5-tetrahydrodipicolinate. L-Aspartate 4-semialdehyde + Pyruvate <=> (2S,4S)-4-Hydroxy-2,3,4,5-tetrahydrodipicolinate + H2O (R10147, EC 4.3.3.7). Catalysed by 4-hydroxy-tetrahydrodipicolinate synthase: A9P82_07350.
Step 4: (2S,4S)-4-Hydroxy-2,3,4,5-tetrahydrodipicolinate => 2,3,4,5-Tetrahydrodipicolinate. 2,3,4,5-Tetrahydrodipicolinate + NAD+ + H2O <=> (2S,4S)-4-Hydroxy-2,3,4,5-tetrahydrodipicolinate + NADH + H+ (R04198, EC 1.17.1.8). Catalysed by 4-hydroxy-tetrahydrodipicolinate reductase: A9P82_09250. Alternatively: 2,3,4,5-Tetrahydrodipicolinate + NADP+ + H2O <=> (2S,4S)-4-Hydroxy-2,3,4,5-tetrahydrodipicolinate + NADPH + H+ (R04199, EC 1.17.1.8). Catalysed by 4-hydroxy-tetrahydrodipicolinate reductase: A9P82_09250.
Step 5: 2,3,4,5-Tetrahydrodipicolinate <=> LL-2,6-Diaminoheptanedioate. LL-2,6-Diaminoheptanedioate + 2-Oxoglutarate <=> 2,3,4,5-Tetrahydrodipicolinate + L-Glutamate + H2O (R07613, EC 2.6.1.83). Catalysed by LL-diaminopimelate aminotransferase: A9P82_00580.
Step 6: LL-2,6-Diaminoheptanedioate <=> meso-2,6-Diaminoheptanedioate (R02735, EC 5.1.1.7). Catalysed by diaminopimelate epimerase: A9P82_03310.
Step 7: meso-2,6-Diaminoheptanedioate => L-Lysine. meso-2,6-Diaminoheptanedioate <=> L-Lysine + CO2 (R00451, EC 4.1.1.20). Catalysed by diaminopimelate decarboxylase: A9P82_00775.

Reaction sequence 2 (genes listed for only part of it)
Step 1: L-Aspartate => 4-Phospho-L-aspartate. Reaction R00480 (A9P82_00315, A9P82_08140, A9P82_05225), as in step 1 of reaction sequence 1.
Step 2: 4-Phospho-L-aspartate => L-Aspartate 4-semialdehyde. Reaction R02291 (A9P82_03945), as in step 2 of reaction sequence 1.
Step 3: L-Aspartate 4-semialdehyde => (2S,4S)-4-Hydroxy-2,3,4,5-tetrahydrodipicolinate. Reaction R10147 (A9P82_07350), as in step 3 of reaction sequence 1.
Step 4: (2S,4S)-4-Hydroxy-2,3,4,5-tetrahydrodipicolinate => 2,3,4,5-Tetrahydrodipicolinate. Reaction R04198 (A9P82_09250), as in step 4 of reaction sequence 1. Alternatively: Reaction R04199 (A9P82_09250), as in step 4 of reaction sequence 1.
Step 5: 2,3,4,5-Tetrahydrodipicolinate => N-Succinyl-2-L-amino-6-oxoheptanedioate. Succinyl-CoA + 2,3,4,5-Tetrahydrodipicolinate + H2O <=> CoA + N-Succinyl-2-L-amino-6-oxoheptanedioate (R04365, EC 2.3.1.117). Catalysed by 2,3,4,5-tetrahydropyridine-2,6-dicarboxylate N-succinyltransferase: A9P82_02935.
Step 6: N-Succinyl-2-L-amino-6-oxoheptanedioate <=> N-Succinyl-LL-2,6-diaminoheptanedioate. N-Succinyl-LL-2,6-diaminoheptanedioate + 2-Oxoglutarate <=> N-Succinyl-2-L-amino-6-oxoheptanedioate + L-Glutamate (R04475, EC 2.6.1.17). Catalysed by acetylornithine/N-succinyldiaminopimelate aminotransferase: A9P82_07460.
Step 7: N-Succinyl-LL-2,6-diaminoheptanedioate => LL-2,6-Diaminoheptanedioate. Reaction R02734. No gene is listed for this step.
Step 8: LL-2,6-Diaminoheptanedioate <=> meso-2,6-Diaminoheptanedioate. Reaction R02735 (A9P82_03310), as in step 6 of reaction sequence 1.
Step 9: meso-2,6-Diaminoheptanedioate => L-Lysine. Reaction R00451 (A9P82_00775), as in step 7 of reaction sequence 1.

Further reactions
- meso-2,6-Diaminoheptanedioate => UDP-N-acetylmuramoyl-L-alanyl-gamma-D-glutamyl-meso-2,6-diaminopimelate. ATP + UDP-N-acetylmuramoyl-L-alanyl-D-glutamate + meso-2,6-Diaminoheptanedioate <=> ADP + Orthophosphate + UDP-N-acetylmuramoyl-L-alanyl-gamma-D-glutamyl-meso-2,6-diaminopimelate (R02788, EC 6.3.2.13). Catalysed by UDP-N-acetylmuramoyl-L-alanyl-D-glutamate--2,6-diaminopimelate ligase: A9P82_14180.
- UDP-N-acetylmuramoyl-L-alanyl-gamma-D-glutamyl-meso-2,6-diaminopimelate => UDP-N-acetylmuramoyl-L-alanyl-D-glutamyl-6-carboxy-L-lysyl-D-alanyl-D-alanine. ATP + UDP-N-acetylmuramoyl-L-alanyl-gamma-D-glutamyl-meso-2,6-diaminopimelate + D-Alanyl-D-alanine <=> ADP + Orthophosphate + UDP-N-acetylmuramoyl-L-alanyl-D-glutamyl-6-carboxy-L-lysyl-D-alanyl-D-alanine (R04617, EC 6.3.2.10). Catalysed by Alr-MurF fusion protein: A9P82_12515; UDP-N-acetylmuramoyl-tripeptide--D-alanyl-D-alanine ligase: A9P82_03720.
- L-Homoserine <=> L-Aspartate 4-semialdehyde. L-Homoserine + NAD+ <=> L-Aspartate 4-semialdehyde + NADH + H+ (R01773, EC 1.1.1.3). Catalysed by homoserine dehydrogenase: A9P82_14270; bifunctional aspartokinase / homoserine dehydrogenase 1: A9P82_05225.
- L-Homoserine <=> L-Aspartate 4-semialdehyde. L-Homoserine + NADP+ <=> L-Aspartate 4-semialdehyde + NADPH + H+ (R01775, EC 1.1.1.3). Catalysed by homoserine dehydrogenase: A9P82_14270; bifunctional aspartokinase / homoserine dehydrogenase 1: A9P82_05225.

Compounds on the reference map, across all species
Acetyl-CoA; 2-Oxoglutarate; L-Lysine; L-Aspartate; L-Homoserine; 2-Oxoadipate; L-Aspartate 4-semialdehyde; N6-(L-1,3-Dicarboxypropyl)-L-lysine; LL-2,6-Diaminoheptanedioate; meso-2,6-Diaminoheptanedioate; L-2-Aminoadipate; (R)-2-Hydroxybutane-1,2,4-tricarboxylate; 4-Phospho-L-aspartate; L-2-Amino-6-oxoheptanedioate; 2,3,4,5-Tetrahydrodipicolinate; (Z)-But-1-ene-1,2,4-tricarboxylate; L-2-Aminoadipate 6-semialdehyde; N6-Acetyl-LL-2,6-diaminoheptanedioate; N-Succinyl-LL-2,6-diaminoheptanedioate; N-Succinyl-2-L-amino-6-oxoheptanedioate; UDP-N-acetylmuramoyl-L-alanyl-gamma-D-glutamyl-meso-2,6-diaminopimelate; UDP-N-acetylmuramoyl-L-alanyl-D-glutamyl-6-carboxy-L-lysyl-D-alanyl-D-alanine; alpha-Aminoadipoyl-S-acyl enzyme; N-Acetyl-L-2-amino-6-oxopimelate; L-2-Aminoadipate adenylate; Homoisocitrate; L-Pyrrolysine; LysW-gamma-L-alpha-aminoadipate; LysW-gamma-L-alpha-aminoadipyl 6-phosphate; LysW-gamma-L-alpha-aminoadipate 6-semialdehyde; LysW-gamma-L-lysine; (2S,4S)-4-Hydroxy-2,3,4,5-tetrahydrodipicolinate; (2R,3R)-3-Methylornithine; (2R,3R)-3-Methylornithinyl-N6-lysine; (2R,3R)-3-Methylglutamyl-5-semialdehyde-N6-lysine

Name of this pathway: Lysine biosynthesis - Arachidicoccus ginsenosidimutans
KEGG pathway arb00300
Class: Metabolism > Amino acid metabolism

Modules complete in this genome
- Lysine biosynthesis, DAP aminotransferase pathway, aspartate => lysine (M00527)

Related pathways
- Glycolysis / Gluconeogenesis; Citrate cycle (TCA cycle); Alanine, aspartate and glutamate metabolism; Glycine, serine and threonine metabolism; Lysine degradation; Peptidoglycan biosynthesis; Pyruvate metabolism
